Galactose metabolism in Solidesulfovibrio carbinoliphilus subsp. oakridgensis

Class: Carbohydrate metabolism. Proteins placed by automatic annotation (unreviewed entries).

Member: UDP-glucose 4-epimerase (EC 5.1.3.2). Genes: DFW101_3274 (G7QAP2)
  UDP-alpha-D-glucose = UDP-alpha-D-galactose [RHEA:22168]
